EMBL GEMs Streptococcus halotolerans HTS9: Methylglyoxal Metabolism
Organism: Streptococcus halotolerans HTS9
5 reactions and 9 genes.
The model file names no subsystems; reactions are grouped by the subsystem or pathway that their identifiers have in BiGG, VMH, KEGG or MetaCyc, so a group may be only a fragment of its pathway.

1. Methylglyoxal synthase (MGSA), EC 4.2.3.3
   Dihydroxyacetone phosphate => Methylglyoxal + Phosphate  (cytosol)
   Genes: WP_062711298.1 (can also be spontaneous)

2. Aldose reductase (methylglyoxal) (ALR2), EC 1.1.1.-
   H+ + Methylglyoxal + NADPH => Acetol + NADP+  (cytosol)
   Genes: WP_062709630.1 or WP_062711732.1 or WP_062712160.1 or WP_062712262.1

3. D-Lactaldehyde:NAD+ 1-oxidoreductase (LALDO2x), EC 1.1.1.79
   H+ + Methylglyoxal + NADH => D-Lactaldehyde + NAD+  (cytosol)
   Genes: WP_062711631.1

4. L-Lactaldehyde:NADP+ 1-oxidoreductase (LALDO3), EC 1.2.1.49
   H+ + Methylglyoxal + NADPH => L-Lactaldehyde + NADP+  (cytosol)

5. Lactoylglutathione lyase (LGTHL), EC 4.4.1.5
   Reduced glutathione + Methylglyoxal => (R)-S-Lactoylglutathione  (cytosol)
   Genes: WP_062707574.1 or WP_062708023.1 or WP_062709448.1

Genes: WP_062709630.1, WP_062711732.1, WP_062712160.1, WP_062712262.1, WP_062711631.1, WP_062707574.1, WP_062708023.1, WP_062709448.1, WP_062711298.1